# Amino acid metabolism > biosynthesis > glutamate family > histidine > phosphoribosyl-formimino-AICAR-phosphate isomerase

Organism: Petunia axillaris
Source: MapMan bin assignment (PLAZA 5.0)

Genes assigned to this bin (1):
- Peaxi162Scf00858g00311

Identifier: 4.1.1.2.4
Parent bin: Amino acid metabolism > biosynthesis > glutamate family > histidine
